ecModel_batch (Yeast-Species-GEMs, ec_Dekkera_bruxellensis_GEM): Pentose phosphate pathway
Organism: Brettanomyces bruxellensis
31 reactions and 21 genes.

1. deoxyribokinase, EC 2.7.1.15
   2-deoxy-D-ribose + ATP -> 2-deoxy-D-ribose 5-phosphate + ADP + H+  (cytoplasm)
   Genes: RBK1 [A0A3F2Y7G3_DEKBR]

2. ribokinase, EC 2.7.1.15
   ATP + D-ribose -> ADP + H+ + ribose-5-phosphate  (cytoplasm)
   Genes: RBK1 [A0A3F2Y7G3_DEKBR]

3. phosphoribosylpyrophosphate synthetase, EC 2.7.6.1
   ATP + ribose-5-phosphate -> AMP + H+ + PRPP  (cytoplasm)
   Genes: (PRS1 [A0A3F2Y452_DEKBR] and PRS2 [YER099C]) or (PRS1 [A0A3F2Y452_DEKBR] and PRS3 [Dekkera_bruxellensis@Seq_574]) or (PRS1 [A0A3F2Y452_DEKBR] and PRS4 [A0A3F2Y4D9_DEKBR]) or (PRS2 [YER099C] and PRS5 [A0A3F2Y9S6_DEKBR]) or (PRS4 [A0A3F2Y4D9_DEKBR] and PRS5 [A0A3F2Y9S6_DEKBR])

4. phosphopentomutase (reversible), EC 5.4.2.2, 5.4.2.7
   ribose-5-phosphate -> alpha-D-ribose 1-phosphate(2-)  (cytoplasm)
   Genes: PGM1 [A0A3F2Y1L3_DEKBR] or PGM2 [YMR105C] or PRM15 [A0A3F2Y7F2_DEKBR]

5. phosphopentomutase, EC 5.4.2.2, 5.4.2.7
   alpha-D-ribose 1-phosphate(2-) -> ribose-5-phosphate  (cytoplasm)
   Genes: PGM1 [A0A3F2Y1L3_DEKBR] or PGM2 [YMR105C] or PRM15 [A0A3F2Y7F2_DEKBR]

6. ribose-5-phosphate isomerase (reversible), EC 5.3.1.6
   ribose-5-phosphate -> D-ribulose 5-phosphate  (cytoplasm)
   Genes: RKI1 [A0A3F2Y2A7_DEKBR]

7. ribose-5-phosphate isomerase, EC 5.3.1.6
   D-ribulose 5-phosphate -> ribose-5-phosphate  (cytoplasm)
   Genes: RKI1 [A0A3F2Y2A7_DEKBR]

8. transketolase 1 (No1)
   D-xylulose 5-phosphate + ribose-5-phosphate + 2.2806e-06 prot_A0A3F2Y710 -> glyceraldehyde 3-phosphate + sedoheptulose 7-phosphate  (cytoplasm)
   Genes: TKL2 [A0A3F2Y710_DEKBR]

9. transaldolase (No1)
   glyceraldehyde 3-phosphate + sedoheptulose 7-phosphate + 2.1368e-05 prot_A0A3F2XWF2 -> D-erythrose 4-phosphate + D-fructose 6-phosphate  (cytoplasm)
   Genes: TAL1 [A0A3F2XWF2_DEKBR]

10. transketolase 2 (No1)
   D-erythrose 4-phosphate + D-xylulose 5-phosphate + 2.2806e-06 prot_A0A3F2Y710 -> D-fructose 6-phosphate + glyceraldehyde 3-phosphate  (cytoplasm)
   Genes: TKL2 [A0A3F2Y710_DEKBR]

11. phosphofructokinase (No1)
   ATP + D-fructose 6-phosphate + 7.7809e-07 prot_A0A3F2XXQ1 -> ADP + D-fructose 1,6-bisphosphate + H+  (cytoplasm)
   Genes: PFK1 [A0A3F2XXQ1_DEKBR]

12. fructose-bisphosphatase, EC 3.1.3.11
   D-fructose 1,6-bisphosphate + H2O -> D-fructose 6-phosphate + phosphate  (cytoplasm)
   Genes: FBP1 [A0A3F2Y290_DEKBR]

13. glucose-6-phosphate isomerase (reversible) (No1)
   D-fructose 6-phosphate + 4.2735e-07 prot_A0A3F2Y746 -> D-glucose 6-phosphate  (cytoplasm)
   Genes: PGI1 [A0A3F2Y746_DEKBR]

14. phosphoglucomutase, EC 5.4.2.2
   D-glucose 6-phosphate -> D-glucose 1-phosphate  (cytoplasm)
   Genes: PGM2 [YMR105C] or PGM1 [A0A3F2Y1L3_DEKBR]

15. phosphoglucomutase (reversible), EC 5.4.2.2
   D-glucose 1-phosphate -> D-glucose 6-phosphate  (cytoplasm)
   Genes: PGM2 [YMR105C] or PGM1 [A0A3F2Y1L3_DEKBR]

16. glucose 6-phosphate dehydrogenase (No1)
   D-glucose 6-phosphate + NADP(+) + 7.9365e-08 prot_A0A3F2Y2X8 -> 6-O-phosphono-D-glucono-1,5-lactone + H+ + NADPH  (cytoplasm)
   Genes: ZWF1 [A0A3F2Y2X8_DEKBR]

17. 6-phosphogluconolactonase, EC 3.1.1.31
   6-O-phosphono-D-glucono-1,5-lactone + H2O -> 6-phospho-D-gluconate + H+  (cytoplasm)
   Genes: SOL4 [A0A3F2Y3U6_DEKBR] or SOL3 [YHR163W]

18. phosphogluconate dehydrogenase (No1)
   6-phospho-D-gluconate + NADP(+) + 3.8052e-06 prot_A0A3F2Y549 -> CO2 + D-ribulose 5-phosphate + NADPH  (cytoplasm)
   Genes: GND2 [A0A3F2Y549_DEKBR]

19. ribulose 5-phosphate 3-epimerase (No1)
   D-ribulose 5-phosphate + 3.9124e-08 prot_A0A3F2XYT3 -> D-xylulose 5-phosphate  (cytoplasm)
   Genes: RPE1 [A0A3F2XYT3_DEKBR]

20. ribulose 5-phosphate 3-epimerase (reversible) (No1)
   D-xylulose 5-phosphate + 2.1368e-07 prot_A0A3F2XYT3 -> D-ribulose 5-phosphate  (cytoplasm)
   Genes: RPE1 [A0A3F2XYT3_DEKBR]

21. glucose-6-phosphate isomerase (No1)
   D-glucose 6-phosphate + 1.0046e-07 prot_A0A3F2Y746 -> D-fructose 6-phosphate  (cytoplasm)
   Genes: PGI1 [A0A3F2Y746_DEKBR]

22. transaldolase (reversible) (No1)
   D-erythrose 4-phosphate + D-fructose 6-phosphate + 1.213e-05 prot_A0A3F2XWF2 -> glyceraldehyde 3-phosphate + sedoheptulose 7-phosphate  (cytoplasm)
   Genes: TAL1 [A0A3F2XWF2_DEKBR]

23. fructose-bisphosphate aldolase (reversible) (No1)
   dihydroxyacetone phosphate + glyceraldehyde 3-phosphate + 0.13889 prot_A0A3F2Y9V2 -> D-fructose 1,6-bisphosphate  (cytoplasm)
   Genes: FBA1 [A0A3F2Y9V2_DEKBR]

24. fructose-bisphosphate aldolase (No1)
   D-fructose 1,6-bisphosphate + 4.3066e-06 prot_A0A3F2Y9V2 -> dihydroxyacetone phosphate + glyceraldehyde 3-phosphate  (cytoplasm)
   Genes: FBA1 [A0A3F2Y9V2_DEKBR]

25. D-fructose 1-phosphate D-glyceraldehyde-3-phosphate-lyase (reversible) (No1)
   D-glyceraldehyde + dihydroxyacetone phosphate + 0.13889 prot_A0A3F2Y9V2 -> D-fructose 1-phosphate  (cytoplasm)
   Genes: FBA1 [A0A3F2Y9V2_DEKBR]

26. D-fructose 1-phosphate D-glyceraldehyde-3-phosphate-lyase (No1)
   D-fructose 1-phosphate + 4.5687e-05 prot_A0A3F2Y9V2 -> D-glyceraldehyde + dihydroxyacetone phosphate  (cytoplasm)
   Genes: FBA1 [A0A3F2Y9V2_DEKBR]

27. sedoheptulose 1,7-bisphosphate D-glyceraldehyde-3-phosphate-lyase (reversible) (No1)
   D-erythrose 4-phosphate + dihydroxyacetone phosphate + 0.13889 prot_A0A3F2Y9V2 -> sedoheptulose 1,7-bisphosphate  (cytoplasm)
   Genes: FBA1 [A0A3F2Y9V2_DEKBR]

28. sedoheptulose 1,7-bisphosphate D-glyceraldehyde-3-phosphate-lyase (No1)
   sedoheptulose 1,7-bisphosphate + 0.092593 prot_A0A3F2Y9V2 -> D-erythrose 4-phosphate + dihydroxyacetone phosphate  (cytoplasm)
   Genes: FBA1 [A0A3F2Y9V2_DEKBR]

29. transketolase 1 (reversible) (No1)
   glyceraldehyde 3-phosphate + sedoheptulose 7-phosphate + 2.2806e-06 prot_A0A3F2Y710 -> D-xylulose 5-phosphate + ribose-5-phosphate  (cytoplasm)
   Genes: TKL2 [A0A3F2Y710_DEKBR]

30. transketolase 2 (reversible) (No1)
   D-fructose 6-phosphate + glyceraldehyde 3-phosphate + 2.2806e-06 prot_A0A3F2Y710 -> D-erythrose 4-phosphate + D-xylulose 5-phosphate  (cytoplasm)
   Genes: TKL2 [A0A3F2Y710_DEKBR]

31. phosphofructokinase (s7p) (No1)
   ATP + sedoheptulose 7-phosphate + 7.7809e-07 prot_A0A3F2XXQ1 -> ADP + H+ + sedoheptulose 1,7-bisphosphate  (cytoplasm)
   Genes: PFK1 [A0A3F2XXQ1_DEKBR]

Genes: SOL4, SOL3, RBK1, FBP1, PGM2, PGM1, PRM15, PRS1, PRS2, PRS3, PRS4, PRS5, RKI1, FBA1, ZWF1, PGI1, PFK1, GND2, RPE1, TAL1, TKL2